Organism: Pseudoalteromonas piscicida. Proteins placed by automatic annotation (unreviewed entries).

Sub-pathway: AMP from IMP
Step 1 of 2: adenylosuccinate synthase (EC 6.3.4.4). Genes: purA (CEX98_21160, A0A2A5JK07)
  IMP + L-aspartate + GTP = N(6)-(1,2-dicarboxyethyl)-AMP + GDP + phosphate + 2 H(+) [RHEA:15753]
Step 2 of 2: adenylosuccinate lyase (EC 4.3.2.2). Genes: CEX98_06960 (A0A2A5JT55)
  (2S)-2-[5-amino-1-(5-phospho-beta-D-ribosyl)imidazole-4-carboxamido]succinate = 5-amino-1-(5-phospho-beta-D-ribosyl)imidazole-4-carboxamide + fumarate [RHEA:23920]
  N(6)-(1,2-dicarboxyethyl)-AMP = fumarate + AMP [RHEA:16853]

Pathway: AMP biosynthesis via de novo pathway (purine metabolism) in Pseudoalteromonas piscicida.
